Lactucaxanthin biosynthesis

Organism: Olea europaea var. sylvestris
Source: Plant Reactome R-OES-1119492; GO: xanthophyll biosynthetic process (GO:0016123)

Inferred computationally, by protein orthology, from the curated rice pathway; names of forms and residue numbers follow that pathway's proteins.

Parent pathway: Secondary metabolism

Steps in order:

Reaction 1: epsilon-ring hydroxylase
epsilon-carotene + O2 + hydrogen donor => epsilon,epsilon-carotene-3-diol + H2O + hydrogen acceptor
Takes place in: cytosol
Catalyst: OE9A109763
Next: step 2

Reaction 2: epsilon-ring hydroxylase
epsilon,epsilon-carotene-3-diol + O2 + hydrogen donor => lactucaxanthin + H2O + hydrogen acceptor
Takes place in: cytosol
Catalyst: OE9A109763

Genes (1): OE9A109763